Organism: Helianthus annuus
Source: MapMan bin assignment (PLAZA 5.0)

Genes assigned to this bin (10):
HanXRQChr02g0058741, HanXRQChr05g0147951, HanXRQChr07g0202881, HanXRQChr08g0214201, HanXRQChr08g0217511, HanXRQChr08g0221431, HanXRQChr11g0321321, HanXRQChr12g0368101, HanXRQChr16g0506981, HanXRQChr16g0512161

MapMan bin: Protein modification > phosphorylation > CMGC protein kinase superfamily > protein kinase (DYRK)
Identifier: 18.4.3.3
Parent bin: Protein modification > phosphorylation > CMGC protein kinase superfamily
